Pathway: Base excision repair - Xanthomonas dyei
KEGG pathway xdy03410
Organism: Xanthomonas dyei (Prokaryotes > Bacteria > other Gammaproteobacteria > Xanthomonas)
The steps and any description are KEGG's general ones. This genome's genes are matched to them by orthology.
Class: Genetic Information Processing > Replication and repair

Base excision repair (BER) is the predominant DNA damage repair pathway for the processing of small base lesions, derived from oxidation and alkylation damages. BER is normally defined as DNA repair initiated by lesion-specific DNA glycosylases and completed by either of the two sub-pathways: short-patch BER where only one nucleotide is replaced and long-patch BER where 2-13 nucleotides are replaced. Each sub-pathway of BER relies on the formation of protein complexes that assemble at the site of the DNA lesion and facilitate repair in a coordinated fashion. This process of complex formation appears to provide an increase in specificity and efficiency to the BER pathway, thereby facilitating the maintenance of genome integrity by preventing the accumulation of highly toxic repair intermediates.

[Genes]
  nth (NYR95_09370): endonuclease III [K10773; EC 3.2.2.-, 4.2.99.18]
  ung (NYR95_20260): uracil-DNA glycosylase [K03648; EC 3.2.2.27]
  mutY (NYR95_13995): A/G-specific adenine glycosylase [K03575; EC 3.2.2.31]
  mutM (NYR95_22570): bifunctional DNA-formamidopyrimidine glycosylase/DNA-(apurinic or apyrimidinic site) lyase [K10563; EC 3.2.2.23, 4.2.99.18]
  NYR95_03625: endonuclease [K05522; EC 3.2.2.-, 4.2.99.18]
  NYR95_06850: DNA-3-methyladenine glycosylase [K01247; EC 3.2.2.21]
  NYR95_15240: helix-turn-helix domain-containing protein [K13529; EC 3.2.2.21]
  NYR95_15695: DNA-3-methyladenine glycosylase I [K01246; EC 3.2.2.20]
  NYR95_19415: UdgX family uracil-DNA binding protein [K21929; EC 3.2.2.27]
  NYR95_20615: exodeoxyribonuclease III [K01142; EC 3.1.11.2]
  xth (NYR95_22005): exodeoxyribonuclease III [K01142; EC 3.1.11.2]
  polA (NYR95_21630): DNA polymerase I [K02335; EC 2.7.7.7]
  recJ (NYR95_10810): single-stranded-DNA-specific exonuclease RecJ [K07462; EC 3.1.-.-]
  ligA (NYR95_09575): NAD-dependent DNA ligase LigA [K01972; EC 6.5.1.2]
